Virion - Lassa virus and SFTS virus - Molossus molossus (Pallas's mastiff bat)
KEGG pathway mmf03273
Organism: Molossus molossus (Pallas's mastiff bat) (Eukaryotes > Animals > Mammals > Chiroptera)
The steps and any description are KEGG's general ones. This genome's genes are matched to them by orthology.
Class: Genetic Information Processing > Information processing in viruses

Genes:
- DAG1 (118632934): dystroglycan 1 [K06265]
- TFRC (118616858): transferrin receptor protein 1 isoform X1 [K06503]
- 118615665: LOW QUALITY PROTEIN: lysosome-associated membrane glycoprotein 1-like [K06528]
- LAMP1 (118622572): lysosome-associated membrane glycoprotein 1 isoform X1 [K06528]
- LAMP2 (118635709): lysosome-associated membrane glycoprotein 2 isoform X1 [K06528]
- NRP2 (118625371): neuropilin-2 isoform X1 [K06819]
- MYH9 (118623305): myosin-9 [K10352]
- MYH10 (118635007): LOW QUALITY PROTEIN: myosin-10 [K10352]
- MYH14 (118638374): myosin-14 [K10352]
- MYH11 (118641427): myosin-11 isoform X1 [K10352]
- PCDH1 (118616104): protocadherin delta 1 [K16498]
- PCDH7 (118617684): protocadherin delta 1 [K16498]
- PCDH20 (118622759): protocadherin delta 1 [K16498]
- PCDH9 (118622772): protocadherin delta 1 [K16498]
- PCDH11X (118635716): protocadherin delta 1 [K16498]
